Carnitine biosynthesis in Rotaria magnacalcarata

Class: Amine and polyamine biosynthesis. Proteins placed by automatic annotation (unreviewed entries).

Member: trimethyllysine dioxygenase (EC 1.14.11.8). Genes: OVN521_LOCUS6550 (A0A816PN99)
  N(6),N(6),N(6)-trimethyl-L-lysine + 2-oxoglutarate + O2 = (3S)-3-hydroxy-N(6),N(6),N(6)-trimethyl-L-lysine + succinate + CO2 [RHEA:14181]
Other members. Genes: OVN521_LOCUS9448 (A0A815ZWP5)
